Organism: Lactobacillus hamsteri DSM 5661 = JCM 6256. Proteins placed by automatic annotation (unreviewed entries).

Member: UTP--glucose-1-phosphate uridylyltransferase (EC 2.7.7.9). Genes: FC39_GL001367 (A0A0R1YFT0), FC39_GL000927 (A0A0R1YJQ4), FC39_GL000014 (A0A0R1YNK2)
  alpha-D-glucose 1-phosphate + UTP + H(+) = UDP-alpha-D-glucose + diphosphate [RHEA:19889]

Pathway: nucleotide-sugar metabolism (carbohydrate metabolism) in Lactobacillus hamsteri DSM 5661 = JCM 6256.
